Organism: Luteibaculum oceani. Proteins placed by automatic annotation (unreviewed entries).

Sub-pathway: CoA from (R)-pantothenate
Step 1 of 5: pantothenate kinase (EC 2.7.1.33). Genes: coaX (FRX97_11615, A0A5C6USH6)
  (R)-pantothenate + ATP = (R)-4'-phosphopantothenate + ADP + H(+) [RHEA:16373]
Step 3 of 5: phosphopantothenoylcysteine decarboxylase (EC 4.1.1.36); phosphopantothenate--cysteine ligase (CTP) (EC 6.3.2.5). Genes: coaBC (FRX97_10390, A0A5C6UV90)
  N-[(R)-4-phosphopantothenoyl]-L-cysteine + H(+) = (R)-4'-phosphopantetheine + CO2 [RHEA:16793]
  (R)-4'-phosphopantothenate + L-cysteine + CTP = N-[(R)-4-phosphopantothenoyl]-L-cysteine + CMP + diphosphate + H(+) [RHEA:19397]
Step 4 of 5: pantetheine-phosphate adenylyltransferase (EC 2.7.7.3). Genes: coaD (FRX97_04345, A0A5C6V8M3)
  (R)-4'-phosphopantetheine + ATP + H(+) = 3'-dephospho-CoA + diphosphate [RHEA:19801]
Step 5 of 5: dephospho-CoA kinase (EC 2.7.1.24). Genes: coaE (FRX97_02690, A0A5C6V9Y1)
  3'-dephospho-CoA + ATP = ADP + CoA + H(+) [RHEA:18245]

Pathway: coenzyme A biosynthesis (cofactor biosynthesis) in Luteibaculum oceani.
